Biosynthesis of various plant secondary metabolites - Bradyrhizobium genosp. P
KEGG pathway bgep00999
Organism: Bradyrhizobium genosp. P (Prokaryotes > Bacteria > Alphaproteobacteria > Bradyrhizobium)
The steps and any description are KEGG's general ones. This genome's genes are matched to them by orthology.
Class: Metabolism > Biosynthesis of other secondary metabolites

## Reactions
  L-Methionine => S-Adenosyl-L-methionine. Orthophosphate + Diphosphate + S-Adenosyl-L-methionine <=> ATP + L-Methionine + H2O (R00177, EC 2.5.1.6). Catalysed by S-adenosylmethionine synthetase: metK (ACP2YO_08445), metK (ACP2YO_16375).
  cis-beta-D-Glucosyl-2-hydroxycinnamate => cis-2-Hydroxycinnamate. cis-beta-D-Glucosyl-2-hydroxycinnamate + H2O <=> cis-2-Hydroxycinnamate + D-Glucose (R04998, EC 3.2.1.21). Catalysed by beta-glucosidase: ACP2YO_39445.
  3-Dehydroshikimate => 3,5-Dehydroshikimate. 3-Dehydroshikimate + NADP+ <=> 3,5-Dehydroshikimate + NADPH + H+ (R12885, EC 1.1.1.25). Catalysed by shikimate dehydrogenase: ACP2YO_06950.
